MapMan bin: Protein biosynthesis > ribosome biogenesis > large ribosomal subunit (LSU) > LSU proteome > component RPL40
Species: Schrenkiella parvula
Database: MapMan bin assignment (PLAZA 5.0)
Identifier: 17.1.2.1.43
Parent bin: Protein biosynthesis > ribosome biogenesis > large ribosomal subunit (LSU) > LSU proteome

Genes assigned to this bin (4):
- Sp4g18400
- Sp3g09740
- SpUn1753_0010
- Sp5g09710
